Organism: Coffea canephora
Source: MapMan bin assignment (PLAZA 5.0)

Genes assigned to this bin (2):
- Cc02_g07370
- Cc05_g00320

MapMan bin: Redox homeostasis > ascorbate-based redox regulation > ascorbate metabolism > L-galactose biosynthesis pathway > GDP-D-mannose pyrophosphorylase (VTC1)
Identifier: 10.5.6.1.3
Parent bin: Redox homeostasis > ascorbate-based redox regulation > ascorbate metabolism > L-galactose biosynthesis pathway
